Limonene and pinene degradation - Saccharothrix sp. 6-C
KEGG pathway sacx00903
Organism: Saccharothrix sp. 6-C (Prokaryotes > Bacteria > Actinomycetota > Saccharothrix)
Derived from the reference map by orthology, which does not show that the pathway is active here.
Only part of this genome's gene assignments is listed here.
Class: Metabolism > Metabolism of terpenoids and polyketides

Reactions
Perillyl aldehyde => Perillic acid. Perillyl aldehyde + H2O + NAD+ <=> Perillic acid + NADH + H+ (R06366, EC 1.2.1.3). Catalysed by aldehyde dehydrogenase (NAD+): IOD16_32685.
